Coenzyme A biosynthesis in Solidesulfovibrio magneticus RS-1

Class: Cofactor biosynthesis. Proteins placed by automatic annotation (unreviewed entries).

Sub-pathway: CoA from (R)-pantothenate
Step 1 of 5: pantothenate kinase (EC 2.7.1.33). Genes: coaX (DMR_11680, C4XLS1)
  (R)-pantothenate + ATP = (R)-4'-phosphopantothenate + ADP + H(+) [RHEA:16373]
Step 3 of 5: phosphopantothenoylcysteine decarboxylase (EC 4.1.1.36); phosphopantothenate--cysteine ligase (CTP) (EC 6.3.2.5). Genes: coaBC (DMR_00070, C4XT16)
  N-[(R)-4-phosphopantothenoyl]-L-cysteine + H(+) = (R)-4'-phosphopantetheine + CO2 [RHEA:16793]
  (R)-4'-phosphopantothenate + L-cysteine + CTP = N-[(R)-4-phosphopantothenoyl]-L-cysteine + CMP + diphosphate + H(+) [RHEA:19397]
Step 5 of 5: dephospho-CoA kinase (EC 2.7.1.24). Genes: rluD/coaE (DMR_23610, C4XSN0)
  3'-dephospho-CoA + ATP = ADP + CoA + H(+) [RHEA:18245]
